Pathway: Phototransduction - fly - Silurus meridionalis (southern catfish)
KEGG pathway smeo04745
Organism: Silurus meridionalis (southern catfish) (Eukaryotes > Animals > Fishes > Siluriformes)
Projected from a reference pathway through KEGG orthologs, so not all of it need apply to this organism.
Class: Organismal Systems > Sensory system

[Interactions and regulation (reference wiring, genes placed by orthology)]
  calm1b group (calm1b, calml4a, calm2b, calm1a, calm3a, calm3b, calm2a, 124391067 [CALM]) binds myo3b/myo3a.
  myo3b/myo3a binds actb2/actb1.
  gnaq/gng13a/gng13b activates plcb1l group (plcb1l, plcb3, plcb4a, plcb2, 124376730 [PLCB], 124389665 [PLCB]).
  plcb1l group activates Diacylglycerol and D-myo-Inositol 1,4,5-trisphosphate.
  Diacylglycerol activates prkcaa/prkcab.
  prkcaa/prkcab activates trpc4a/trpc4b by phosphorylation.
  D-myo-Inositol 1,4,5-trisphosphate activates itpr1b/124382911 [ITPR1].
  Arachidonate activates trpc4a/trpc4b.
  Calcium cation activates prkcaa/prkcab.
  Calcium cation binds calm1b group.
  Calcium cation acts indirectly on trpc4a/trpc4b.

[Genes]
  grk3 (124393295): beta-adrenergic receptor kinase 2 [K00910; EC 2.7.11.15]
  calm1b (124376646): calmodulin-1b isoform X1 [K02183]
  calml4a (124379955): calmodulin-like protein 4a [K02183]
  calm2b (124388943): calmodulin 2b, (phosphorylase kinase, delta) [K02183]
  calm1a (124389620): calmodulin-1a isoform X1 [K02183]
  124391067: calglandulin-like [K02183]
  calm3a (124394271): calmodulin 3a (phosphorylase kinase, delta) [K02183]
  calm3b (124398039): calmodulin 3b (phosphorylase kinase, delta) [K02183]
  calm2a (124402267): calmodulin 2a (phosphorylase kinase, delta) [K02183]
  prkcaa (124392586): protein kinase C, alpha, a [K02677; EC 2.7.11.13]
  prkcab (124397127): protein kinase C alpha type isoform X1 [K02677; EC 2.7.11.13]
  camk2g2 (124375665): calcium/calmodulin-dependent protein kinase type II subunit gamma isoform X1 [K04515; EC 2.7.11.17]
  camk2b1 (124380465): calcium/calmodulin-dependent protein kinase (CaM kinase) II beta 1 isoform X1 [K04515; EC 2.7.11.17]
  camk2d2 (124381399): LOW QUALITY PROTEIN: calcium/calmodulin-dependent protein kinase type II delta 2 chain [K04515; EC 2.7.11.17]
  camk2d1 (124386868): calcium/calmodulin-dependent protein kinase type II delta 1 chain isoform X1 [K04515; EC 2.7.11.17]
  camk2g1 (124388818): calcium/calmodulin-dependent protein kinase (CaM kinase) II gamma 1 isoform X1 [K04515; EC 2.7.11.17]
  camk2b2 (124393628): calcium/calmodulin-dependent protein kinase type II subunit beta isoform X1 [K04515; EC 2.7.11.17]
  camk2a (124397767): calcium/calmodulin-dependent protein kinase type II subunit alpha [K04515; EC 2.7.11.17]
  gng13a (124378180): guanine nucleotide-binding protein G(I)/G(S)/G(O) subunit gamma-13 [K04547]
  gng13b (124396428): guanine nucleotide-binding protein G(I)/G(S)/G(O) subunit gamma-13 [K04547]
  gnaq (124378884): guanine nucleotide-binding protein G(q) subunit alpha [K04634]
  124382911: inositol 1,4,5-trisphosphate receptor type 1-like [K04958]
  itpr1b (124402041): inositol 1,4,5-trisphosphate receptor type 1 isoform X1 [K04958]
  trpc4a (124393555): transient receptor potential cation channel subfamily C member 4 [K04967]
  trpc4b (124394551): transient receptor potential cation channel subfamily C member 4 [K04967]
  actb2 (124375693): actin, cytoplasmic 2 [K05692]
  actb1 (124377796): actin, cytoplasmic 1 [K05692]
  124376730: 1-phosphatidylinositol 4,5-bisphosphate phosphodiesterase beta-4-like isoform X1 [K05858; EC 3.1.4.11]
  plcb1l (124376731): 1-phosphatidylinositol 4,5-bisphosphate phosphodiesterase beta-1 isoform X1 [K05858; EC 3.1.4.11]
  plcb3 (124386961): 1-phosphatidylinositol 4,5-bisphosphate phosphodiesterase beta-3 isoform X1 [K05858; EC 3.1.4.11]
  124389665: 1-phosphatidylinositol 4,5-bisphosphate phosphodiesterase beta-1 [K05858; EC 3.1.4.11]
  plcb4a (124390133): 1-phosphatidylinositol 4,5-bisphosphate phosphodiesterase beta-4 isoform X1 [K05858; EC 3.1.4.11]
  plcb2 (124390267): 1-phosphatidylinositol 4,5-bisphosphate phosphodiesterase beta-2 isoform X1 [K05858; EC 3.1.4.11]
  myo3b (124383140): LOW QUALITY PROTEIN: myosin-IIIb [K08834; EC 2.7.11.1]
  myo3a (124385312): myosin-IIIa [K08834; EC 2.7.11.1]
  daglb (124389204): diacylglycerol lipase-beta [K13806; EC 3.1.1.116]
  dagla (124391137): diacylglycerol lipase-alpha [K13806; EC 3.1.1.116]
  ppef1 (124379620): serine/threonine-protein phosphatase with EF-hands 1 isoform X1 [K13807; EC 3.1.3.16]
  ppef2a (124380873): serine/threonine-protein phosphatase with EF-hands 2 isoform X1 [K13807; EC 3.1.3.16]
  124398307: serine/threonine-protein phosphatase with EF-hands 2-like isoform X1 [K13807; EC 3.1.3.16]
